GDP-L-fucose biosynthesis via de novo pathway in Mariprofundus ferrooxydans PV-1

Class: Nucleotide-sugar biosynthesis. Proteins placed by automatic annotation (unreviewed entries).

Sub-pathway: GDP-L-fucose from GDP-alpha-D-mannose
Step 2 of 2: GDP-L-fucose synthase (EC 1.1.1.271). Genes: fcl (SPV1_00532, Q0EXY2)
  GDP-beta-L-fucose + NADP(+) = GDP-4-dehydro-alpha-D-rhamnose + NADPH + H(+) [RHEA:18885]
